D-ribose degradation in Lysobacter antibioticus

Class: Carbohydrate metabolism. Proteins placed by automatic annotation (unreviewed entries).

Sub-pathway: D-ribose 5-phosphate from beta-D-ribopyranose
Step 2 of 2: ribokinase (EC 2.7.1.15). Genes: rbsK (LA76x_1435, A0A0S2F7Q9), rbsK (LA76x_4691, A0A0S2FGY0)
  D-ribose + ATP = D-ribose 5-phosphate + ADP + H(+) [RHEA:13697]
